S-adenosyl-L-methionine biosynthesis in Nitrospira moscoviensis

Class: Amino-acid biosynthesis. Proteins placed by automatic annotation (unreviewed entries).

Sub-pathway: S-adenosyl-L-methionine from L-methionine
Step 1 of 1: methionine adenosyltransferase (EC 2.5.1.6). Genes: metK (NITMOv2_0704, A0A0K2G880)
  L-methionine + ATP + H2O = S-adenosyl-L-methionine + phosphate + diphosphate [RHEA:21080]
